MapMan bin: Solute transport > carrier-mediated transport > ZIP family > metal cation transporter (ZIP)
Species: Zea mays
Database: MapMan bin assignment (PLAZA 5.0)
Identifier: 24.2.11.1
Parent bin: Solute transport > carrier-mediated transport > ZIP family

Genes assigned to this bin (14):
- LOC103643118 (zinc transporter 2)
- LOC100284121 (zinc transporter 4)
- Zm00001eb303790
- LOC114669714 (uncharacterized LOC114669714)
- LOC100281849 (ZIP zinc/iron transport family protein)
- Zm00001eb318190
- LOC109944849 (zinc transporter 1)
- Zm00001eb217150
- Zm00001eb217580
- Zm00001eb352440
- LOC100282628 (zinc transporter 1)
- LOC100281339 (uncharacterized LOC100281339)
- LOC100285748 (zinc transporter 10)
- LOC100283249 (ZIP zinc/iron transport family protein)
